Path2Models BMID000000141866: Carbon fixation in photosynthetic organisms
Organism: Pyrobaculum sp. 1860
18 reactions and 13 genes.
The model assigns no subsystems; reactions are grouped by the KEGG pathway of their KEGG reaction, so a group may be only a fragment of its pathway. Arrows are two-way because the pipeline did not curate directions.

1. D-fructose-1,6-bisphosphate D-glyceraldehyde-3-phosphate-lyase (glycerone-phosphate-forming), EC 4.1.2.13
   D-fructofuranose 1,6-bisphosphate(4-) <=> D-glyceraldehyde 3-phosphate + glycerone phosphate  (intracellular)
   Genes: fbp

2. D-glyceraldehyde-3-phosphate aldose-ketose-isomerase, EC 5.3.1.1
   glycerone phosphate <=> D-glyceraldehyde 3-phosphate  (intracellular)
   Genes: tpiA

3. D-glyceraldehyde-3-phosphate:NAD+ oxidoreductase (phosphorylating), EC 1.2.1.12, 1.2.1.13, 1.2.1.59
   H(+) + NADH(2-) + 3-phosphonato-D-glyceroyl phosphate(4-) <=> D-glyceraldehyde 3-phosphate + NAD(+) + phosphate  (intracellular)
   Genes: P186_RS00335

4. D-glyceraldehyde-3-phosphate:NADP+ oxidoreductase (phosphorylating), EC 1.2.1.13, 1.2.1.59
   H(+) + 3-phosphonato-D-glyceroyl phosphate(4-) + NADPH <=> NADP(+) + D-glyceraldehyde 3-phosphate + phosphate  (intracellular)
   Genes: P186_RS00335

5. Sedoheptulose-7-phosphate:D-glyceraldehyde-3-phosphate glycolaldehyde transferase, EC 2.2.1.1
   sedoheptulose 7-phosphate(2-) + D-glyceraldehyde 3-phosphate <=> D-xylulose 5-phosphate(2-) + D-ribose 5-phosphate  (intracellular)
   Genes: P186_RS00850 or P186_RS00855

6. D-ribose-5-phosphate aldose-ketose-isomerase, EC 5.3.1.20, 5.3.1.6
   D-ribulose 5-phosphate(2-) <=> D-ribose 5-phosphate  (intracellular)
   Genes: rpiA

7. D-Fructose 6-phosphate:D-glyceraldehyde-3-phosphate glycolaldehyde transferase, EC 2.2.1.1
   D-xylulose 5-phosphate(2-) + D-erythrose 4-phosphate(2-) <=> D-glyceraldehyde 3-phosphate + beta-D-fructofuranose 6-phosphate(2-)  (intracellular)
   Genes: P186_RS00850 or P186_RS00855

8. D-Fructose-1,6-bisphosphate 1-phosphohydrolase, EC 3.1.3.11
   H2O + D-fructofuranose 1,6-bisphosphate(4-) <=> beta-D-fructofuranose 6-phosphate(2-) + phosphate  (intracellular)
   Genes: fbp

9. (S)-malate:NADP+ oxidoreductase, EC 1.1.1.299, 1.1.1.82
   H(+) + oxaloacetate + NADPH <=> NADP(+) + (S)-malate  (intracellular)
   Genes: mdh

10. (S)-malate:NAD+ oxidoreductase, EC 1.1.1.299, 1.1.1.37, 1.1.1.38
   H(+) + NADH(2-) + oxaloacetate <=> NAD(+) + (S)-malate  (intracellular)
   Genes: mdh

11. (S)-malate:NAD+ oxidoreductase (decarboxylating), EC 1.1.1.38, 1.1.1.39, 1.1.1.40, 4.1.1.3
   NAD(+) + (S)-malate <=> NADH(2-) + CO(2) + pyruvate  (intracellular)
   Genes: P186_RS00220

12. phosphate:oxaloacetate carboxy-lyase (adding phosphate;phosphoenolpyruvate-forming), EC 4.1.1.31
   H(+) + oxaloacetate + phosphate <=> CO(2) + H2O + phosphoenolpyruvate  (intracellular)
   Genes: ppcA or ppcA

13. ATP:oxaloacetate carboxy-lyase (transphosphorylating;phosphoenolpyruvate-forming), EC 4.1.1.49
   CO(2) + ADP + phosphoenolpyruvate <=> ATP + oxaloacetate  (intracellular)
   Genes: ppcA or ppcA

14. L-Aspartate:2-oxoglutarate aminotransferase, EC 2.6.1.1
   oxaloacetate + L-glutamate <=> 2-oxoglutarate + L-aspartate(1-)  (intracellular)
   Genes: P186_RS00960 or P186_RS02215

15. L-Alanine:2-oxoglutarate aminotransferase, EC 2.6.1.2
   pyruvate + L-glutamate <=> 2-oxoglutarate + L-alanine zwitterion  (intracellular)
   Genes: P186_RS00960 or P186_RS02215

16. ATP:pyruvate,phosphate phosphotransferase, EC 2.7.9.1
   pyruvate + ATP + phosphate <=> H(+) + diphosphate(3-) + AMP + phosphoenolpyruvate  (intracellular)
   Genes: ppdK

17. Sedoheptulose 1,7-bisphosphate D-glyceraldehyde-3-phosphate-lyase, EC 4.1.2.-, 4.1.2.13
   D-erythrose 4-phosphate(2-) + glycerone phosphate <=> sedoheptulose 1,7-bisphosphate(4-)  (intracellular)
   Genes: fbp

18. ATP:3-phospho-D-glycerate 1-phosphotransferase, EC 2.7.2.3
   3-phosphonato-D-glyceroyl phosphate(4-) + ADP <=> 3-phospho-D-glycerate + ATP  (intracellular)
   Genes: P186_RS00340